Folate biosynthesis in alpha proteobacterium HIMB59
Subsystem of KBase model GCF_000299115.1, a genome-scale metabolic model of alpha proteobacterium HIMB59. It holds 7 reactions and 3 genes.
The model file names no subsystems; reactions are grouped by the subsystem or pathway that their identifiers have in BiGG, VMH, KEGG or MetaCyc, so a group may be only a fragment of its pathway.

- L-Glutamine + Chorismate ⇌ L-Glutamate + ADC in the cytosol. chorismate:L-glutamine aminotransferase (EC 2.6.1.85), encoded by (HIMB59_RS03660 and HIMB59_RS06120) or HIMB59_RS06120.
- ATP + L-Glutamate + Dihydropteroate → ADP + Phosphate + H+ + Dihydrofolate in the cytosol. 7,8-dihydropteroate:L-glutamate ligase (ADP-forming) (EC 6.3.2.12, 6.3.2.17), encoded by HIMB59_RS07665.
- ATP + L-Glutamate + Tetrahydrofolate → ADP + Phosphate + H+ + THF-L-glutamate in the cytosol. Tetrahydrofolate:L-glutamate gamma-ligase (ADP-forming) (EC 6.3.2.17), encoded by HIMB59_RS07665.
- ADC → Pyruvate + H+ + ABEE in the cytosol. 4-amino-4-deoxychorismate pyruvate-lyase (EC 4.1.3.38), no gene assigned.
- ABEE + 6-hydroxymethyl dihydropterin → H2O + Dihydropteroate in the cytosol. 2-amino-4-hydroxy-6-hydroxymethyl-7,8-dihydropteridine:4-aminobenzoate 2-amino-4-hydroxydihydropteridine-6-methenyltransferase (EC 2.5.1.15), no gene assigned.
- 3 H2O + 7,8-Dihydroneopterin 3'-triphosphate → 3 Phosphate + 3 H+ + Dihydroneopterin in the cytosol. 2-Amino-4-hydroxy-6-(erythro-1,2,3-trihydroxypropyl) dihydropteridine triphosphate phosphohydrolase (alkaline optimum) (EC 3.1.3.1), no gene assigned.
- Dihydroneopterin → Glycolaldehyde + 6-hydroxymethyl dihydropterin in the cytosol. 2-amino-4-hydroxy-6-(D-erythro-1,2,3-trihydroxypropyl)-7,8-dihydropteridine glycolaldehyde-lyase (EC 4.1.2.25), no gene assigned.

Genes: HIMB59_RS03660, HIMB59_RS06120, HIMB59_RS07665